EMBL GEMs Pseudonocardia spinosispora DSM 44797: Valine, leucine and isoleucine degradation
Organism: Pseudonocardia spinosispora DSM 44797
5 reactions and 4 genes.
The model file names no subsystems; reactions are grouped by the subsystem or pathway that their identifiers have in BiGG, VMH, KEGG or MetaCyc, so a group may be only a fragment of its pathway.

- H2O + 2-Methylprop-2-enoyl-CoA -> (S)-3-Hydroxyisobutyryl-CoA in the cytosol. 3-hydroxyacyl-CoA dehydratase (3-hydroxyisobutyryl-CoA) (mitochondria) (EC 4.2.1.17), no gene assigned.
- H2O + Trans-2-Methylbut-2-enoyl-CoA <-> (S)-3-Hydroxy-2-methylbutyryl-CoA in the cytosol. 2 Methylprop 2 enoyl CoA  2 Methylbut 2 enoyl CoA (EC 4.2.1.17), encoded by WP_028932560.1 or WP_028934871.1.
- NAD+ + (S)-3-Hydroxy-2-methylbutyryl-CoA <-> H+ + NADH + 2-Methyl-3-acetoacetyl-CoA in the cytosol. 3 hydroxyacyl CoA dehydrogenase  2 Methylacetoacetyl CoA (EC 1.1.1.35), no gene assigned.
- CoA + 2-Methyl-3-acetoacetyl-CoA -> Acetyl-CoA + Propanoyl-CoA in the cytosol. 2-Methylacetyl-CoA thiolase (EC 2.3.1.9), encoded by WP_028933998.1 or WP_028937851.1.
- (S)-3-Methyl-2-oxopentanoate + CoA + NAD+ -> CO2 + NADH + 2-Methylbutanoyl-CoA in the cytosol. 2-oxoisovalerate dehydrogenase (acylating; 3-methyl-2-oxopentanoate) (EC 1.2.1.25), no gene assigned.